A pathway in Canis familiaris.

Steps of the pathway:
- ATP -> ADP (catalysed by ABCA4)
- ABCA4 binds All-trans retinal
- All-trans retinal -> All-trans retinol (catalysed by (RDH12, RDH8))
- All-trans retinol -> Retinyl ester (catalysed by LRAT)
- Retinyl ester -> 11-cis retinol (catalysed by RPE65)
- 11-cis retinol -> 11-cis retinal (catalysed by (RDH10, RDH5, RDH11))
- 11-cis retinal -> All-trans retinal (catalysed by OPN1SW:RHO complex, OPN1LW:RHO complex, Light)
- NADPH -> NADP+ (catalysed by (RDH12, RDH8))
- RLBP1 binds 11-cis retinal
- RBP3 binds All-trans retinol
- RBP1 binds All-trans retinol
- NAD+ -> NADH (catalysed by (RDH10, RDH5, RDH11))
- Phosphatidylcholine binds LRAT

Gene products (14): RDH12, RBP3, LRAT, RDH10, RDH5, RLBP1, RDH8, RBP1, RPE65, RDH11, OPN1SW, RHO, OPN1LW, ABCA4

Small molecules: NADPH, NADP+, All-trans retinol, Phosphatidylcholine, Retinyl ester, 11-cis retinol, NAD+, NADH, 11-cis retinal, All-trans retinal, ADP, ATP

Pathway name: Visual cycle
Organism: Canis familiaris. WikiPathways WP5534.
This pathway was inferred from Homo sapiens pathway WP5534.gpml (WP5534_r140900) with a 100.0% conversion rate.
Classified as: compound eye cone cell; retinal pigment epithelial cell; retinoid cycle metabolic pathway; retinal rod cell

The visual cycle, also known as the retinoid cycle metabolic pathway, regenerates vitamin A derived chromophore 11-cis retinal.  This enables visual phototransduction response to light.

Inspired by rgd.mcw.edu/rgdweb/pathway/pathwayRecord.html?acc_id=PW:0001005.

Linked pathways: Visual phototransduction pathway
Diagram labels: Photoreceptor cell; Retinal pigment epithelial cell; Retinol dehydrogenase
References:
- Persson B et al. (2003) Coenzyme-based functional assignments of short-chain dehydrogenases/reductases (SDRs). Chem Biol Interact. PMID 12604213
- von Lintig J (2012) Metabolism of carotenoids and retinoids related to vision. J Biol Chem. PMID 22074927
- Jörnvall H et al. (2010) Superfamilies SDR and MDR: from early ancestry to present forms. Emergence of three lines, a Zn-metalloenzyme, and distinct variabilities. Biochem Biophys Res Commun. PMID 20494124
- Wang JS et al. (2011) The cone-specific visual cycle. Prog Retin Eye Res. PMID 21111842
- Kiser PD et al. (2010) Membrane-binding and enzymatic properties of RPE65. Prog Retin Eye Res. PMID 20304090
- Bray JE et al. (2009) The human short-chain dehydrogenase/reductase (SDR) superfamily: a bioinformatics summary. Chem Biol Interact. PMID 19061874
- Pollock NL et al. (2011) The lipid translocase, ABCA4: seeing is believing. FEBS J. PMID 21554544
- Kiser PD et al. (2012) Key enzymes of the retinoid (visual) cycle in vertebrate retina. Biochim Biophys Acta. PMID 21447403
- von Lintig J et al. (2010) The biochemical and structural basis for trans-to-cis isomerization of retinoids in the chemistry of vision. Trends Biochem Sci. PMID 20188572
- Haeseleer F et al. (2002) Dual-substrate specificity short chain retinol dehydrogenases from the vertebrate retina. J Biol Chem. PMID 12226107
- Takahashi Y et al. (2006) The roles of three palmitoylation sites of RPE65 in its membrane association and isomerohydrolase activity. Invest Ophthalmol Vis Sci. PMID 17122102